Organism: Aneurinibacillus migulanus. Proteins placed by automatic annotation (unreviewed entries).

Member: phenylacetate--CoA ligase (EC 6.2.1.30). Genes: AF333_14360 (A0A0D1VH27)
  2-phenylacetate + ATP + CoA = phenylacetyl-CoA + AMP + diphosphate [RHEA:20956]

Pathway: phenylacetate degradation (aromatic compound metabolism) in Aneurinibacillus migulanus.
